# Phosphonate and phosphinate metabolism - Acidiphilium multivorum
KEGG pathway amv00440
Organism: Acidiphilium multivorum (Prokaryotes > Bacteria > Alphaproteobacteria > Acidiphilium)
Derived from the reference map by orthology, which does not show that the pathway is active here.
Only part of this genome's gene assignments is listed here.
Class: Metabolism > Metabolism of other amino acids

Natural products containing carbon-phosphorous bonds, so-called C-P compounds, are derivatives of phosphonate and phosphinate with substitution of alkyl group for hydrogen of phosphorus-hydrogen bonds. C-P compounds have been found in many organisms, but only protists and bacteria, mostly Actinobacteria, have biosynthetic capacity. A common reaction in the biosynthetic pathway is C-P bond forming reaction from phosphoenolpyruvate (PEP) to phosphonopyruvate (PnPy) catalyzed by PEP phosphomutase. 2-Aminoethylphosphonate (AEP) is the most abundant C-P compound in the natural world. AEP derivatives include phosphonoprotein, phosphonoglycan, and phosphonolipid. Other known C-P compounds are bioactive substances used in medicine (antibiotics) and agriculture (herbicide) such as fosfomycin, FR-33289, rhizocticin, and bialaphos.

Reactions:
- Methylphosphonate => alpha-D-Ribose 1-methylphosphonate 5-triphosphate. ATP + Methylphosphonate <=> alpha-D-Ribose 1-methylphosphonate 5-triphosphate + Adenine (R10185, EC 2.7.8.37). Catalysed by alpha-D-ribose 1-methylphosphonate 5-triphosphate synthase subunit PhnL: ACMV_32550.
- alpha-D-Ribose 1,2-cyclic phosphate 5-phosphate => D-Ribose 1,5-bisphosphate. alpha-D-Ribose 1,2-cyclic phosphate 5-phosphate + H2O <=> D-Ribose 1,5-bisphosphate (R10205, EC 3.1.4.55). Catalysed by phosphoribosyl 1,2-cyclic phosphate phosphodiesterase: ACMV_09800.
